One subsystem of EMBL GEMs Methylomarinum vadi IT 4, a genome-scale metabolic model of Methylomarinum vadi IT 4: 4 reactions and 2 genes.
The model file names no subsystems; reactions are grouped by the subsystem or pathway that their identifiers have in BiGG, VMH, KEGG or MetaCyc, so a group may be only a fragment of its pathway.

- 2 Glyoxylate + H+ => CO2 + 2 Hydroxy 3 oxopropanoate in the cytosol. Glyoxalate carboligase (EC 4.1.1.47), no gene assigned.
- (R)-Glycerate + NAD+ <=> H+ + NADH + 2 Hydroxy 3 oxopropanoate in the cytosol. 2 hydroxy 3 oxopropionate reductase  NAD (EC 1.1.1, 1.1.1.60), encoded by WP_031434012.1.
- 2-Methylcitrate <=> Methylisocitrate in the cytosol. Methyl cis aconitase, no gene assigned.
- Beta D glucose 6 phosphate <=> Beta D Glucose 1 phosphate in the cytosol. B phosphoglucomutase (EC 5.4.2.6), encoded by WP_036300838.1.

Genes: WP_031434012.1, WP_036300838.1

Subsystem: Carbohydrates and related molecules